DNA replication in Setophaga kirtlandii

Class: Genetic information processing. Proteins placed by automatic annotation (unreviewed entries).

Member: ribonucleoside-diphosphate reductase (EC 1.17.4.1). Genes: Rrm1_1 (SETKIR_R12820, A0A7L0R1T7)
  a 2'-deoxyribonucleoside 5'-diphosphate + [thioredoxin]-disulfide + H2O = a ribonucleoside 5'-diphosphate + [thioredoxin]-dithiol [RHEA:23252]
